DNA damage response > DNA damage sensing and signalling
Secale cereale, MapMan bin assignment (PLAZA 5.0)

Identifier: 14.1
Parent bin: DNA damage response
Child terms with annotated genes: DNA damage response > DNA damage sensing and signalling > DNA double-strand break response kinase (ATM) (1); DNA damage response > DNA damage sensing and signalling > DNA damage response regulator (SOG1) (1); DNA damage response > DNA damage sensing and signalling > DNA damage checkpoint activation (10)

DNA damage response > DNA damage sensing and signalling > DNA double-strand break response kinase (ATM) (1):
GWHGASIY004282

DNA damage response > DNA damage sensing and signalling > DNA damage response regulator (SOG1) (1):
GWHGASIY009773

DNA damage response > DNA damage sensing and signalling > DNA damage checkpoint activation (10):
- GWHGASIY022346
- GWHGASIY030739
- GWHGASIY038337
- GWHGASIY019117
- GWHGASIY019863
- GWHGASIY009768
- GWHGASIY009766
- GWHGASIY019114
- GWHGASIY029154
- GWHGASIY036384
